EMBL GEMs Hyphomicrobium denitrificans ATCC 51888: Transport, Inner Membrane
Organism: Hyphomicrobium denitrificans ATCC 51888
98 reactions and 38 genes.
The model file names no subsystems; reactions are grouped by the subsystem or pathway that their identifiers have in BiGG, VMH, KEGG or MetaCyc, so a group may be only a fragment of its pathway.

- 1,2-Diacyl-sn-glycerol (didodecanoyl, n-C12:0) [periplasm] → 1,2-Diacyl-sn-glycerol (didodecanoyl, n-C12:0) [cytosol]. 1,2 diacylglycerol transport via flipping (periplasm to cytoplasm, n-C12:0), no gene assigned.
- 1,2-Diacyl-sn-glycerol (ditetradecanoyl, n-C14:0) [periplasm] → 1,2-Diacyl-sn-glycerol (ditetradecanoyl, n-C14:0) [cytosol]. 1,2 diacylglycerol transport via flipping (periplasm to cytoplasm, n-C14:0), no gene assigned.
- 1,2-Diacyl-sn-glycerol (ditetradec-7-enoyl, n-C14:1) [periplasm] → 1,2-Diacyl-sn-glycerol (ditetradec-7-enoyl, n-C14:1) [cytosol]. 1,2 diacylglycerol transport via flipping (periplasm to cytoplasm, n-C14:1), no gene assigned.
- 1,2-Diacyl-sn-glycerol (dihexadec-9-enoyl, n-C16:1) [periplasm] → 1,2-Diacyl-sn-glycerol (dihexadec-9-enoyl, n-C16:1) [cytosol]. 1,2 diacylglycerol transport via flipping (periplasm to cytoplasm, n-C16:1), no gene assigned.
- 1,2-Diacyl-sn-glycerol (dioctadecanoyl, n-C18:0) [periplasm] → 1,2-Diacyl-sn-glycerol (dioctadecanoyl, n-C18:0) [cytosol]. 1,2 diacylglycerol transport via flipping (periplasm to cytoplasm, n-C18:0), no gene assigned.
- 1,2-Diacyl-sn-glycerol (dioctadec-11-enoyl, n-C18:1) [periplasm] → 1,2-Diacyl-sn-glycerol (dioctadec-11-enoyl, n-C18:1) [cytosol]. 1,2 diacylglycerol transport via flipping (periplasm to cytoplasm, n-C18:1), no gene assigned.
- 2-Acyl-sn-glycero-3-phosphoethanolamine (n-C12:0) [periplasm] → 2-Acyl-sn-glycero-3-phosphoethanolamine (n-C12:0) [cytosol]. 2-Acyl-sn-glycero-3-phosphoethanolamine (n-C12:0) transporter via facilitated diffusion (periplasm), no gene assigned.
- 2-Acyl-sn-glycero-3-phosphoethanolamine (n-C14:0) [periplasm] → 2-Acyl-sn-glycero-3-phosphoethanolamine (n-C14:0) [cytosol]. 2-Acyl-sn-glycero-3-phosphoethanolamine (n-C14:0) transporter via facilitated diffusion (periplasm), no gene assigned.
- 2-Acyl-sn-glycero-3-phosphoethanolamine (n-C14:1) [periplasm] → 2-Acyl-sn-glycero-3-phosphoethanolamine (n-C14:1) [cytosol]. 2-Acyl-sn-glycero-3-phosphoethanolamine (n-C14:1) transporter via facilitated diffusion (periplasm), no gene assigned.
- 2-Acyl-sn-glycero-3-phosphoethanolamine (n-C16:0) [periplasm] → 2-Acyl-sn-glycero-3-phosphoethanolamine (n-C16:0) [cytosol]. 2-Acyl-sn-glycero-3-phosphoethanolamine (n-C16:0) transporter via facilitated diffusion (periplasm), no gene assigned.
- 2-Acyl-sn-glycero-3-phosphoethanolamine (n-C16:1) [periplasm] → 2-Acyl-sn-glycero-3-phosphoethanolamine (n-C16:1) [cytosol]. 2-Acyl-sn-glycero-3-phosphoethanolamine (n-C16:1) transporter via facilitated diffusion (periplasm), no gene assigned.
- 2-Acyl-sn-glycero-3-phosphoethanolamine (n-C18:0) [periplasm] → 2-Acyl-sn-glycero-3-phosphoethanolamine (n-C18:0) [cytosol]. 2-Acyl-sn-glycero-3-phosphoethanolamine (n-C18:0) transporter via facilitated diffusion (periplasm), no gene assigned.
- 2-Acyl-sn-glycero-3-phosphoethanolamine (n-C18:1) [periplasm] → 2-Acyl-sn-glycero-3-phosphoethanolamine (n-C18:1) [cytosol]. 2-Acyl-sn-glycero-3-phosphoethanolamine (n-C18:1) transporter via facilitated diffusion (periplasm), no gene assigned.
- 2-Acyl-sn-glycero-3-phosphoglycerol (n-C12:0) [periplasm] → 2-Acyl-sn-glycero-3-phosphoglycerol (n-C12:0) [cytosol]. 2-Acyl-sn-glycero-3-phosphoglycerol (n-C12:0) transporter via facilitated diffusion (periplasm), no gene assigned.
- 2-Acyl-sn-glycero-3-phosphoglycerol (n-C14:0) [periplasm] → 2-Acyl-sn-glycero-3-phosphoglycerol (n-C14:0) [cytosol]. 2-Acyl-sn-glycero-3-phosphoglycerol (n-C14:0) transporter via facilitated diffusion (periplasm), no gene assigned.
- 2-Acyl-sn-glycero-3-phosphoglycerol (n-C14:1) [periplasm] → 2-Acyl-sn-glycero-3-phosphoglycerol (n-C14:1) [cytosol]. 2-Acyl-sn-glycero-3-phosphoglycerol (n-C14:1) transporter via facilitated diffusion (periplasm), no gene assigned.
- 2-Acyl-sn-glycero-3-phosphoglycerol (n-C16:0) [periplasm] → 2-Acyl-sn-glycero-3-phosphoglycerol (n-C16:0) [cytosol]. 2-Acyl-sn-glycero-3-phosphoglycerol (n-C16:0) transporter via facilitated diffusion (periplasm), no gene assigned.
- 2-Acyl-sn-glycero-3-phosphoglycerol (n-C16:1) [periplasm] → 2-Acyl-sn-glycero-3-phosphoglycerol (n-C16:1) [cytosol]. 2-Acyl-sn-glycero-3-phosphoglycerol (n-C16:1) transporter via facilitated diffusion (periplasm), no gene assigned.
- 2-Acyl-sn-glycero-3-phosphoglycerol (n-C18:0) [periplasm] → 2-Acyl-sn-glycero-3-phosphoglycerol (n-C18:0) [cytosol]. 2-Acyl-sn-glycero-3-phosphoglycerol (n-C18:0) transporter via facilitated diffusion (periplasm), no gene assigned.
- 2-Acyl-sn-glycero-3-phosphoglycerol (n-C18:1) [periplasm] → 2-Acyl-sn-glycero-3-phosphoglycerol (n-C18:1) [cytosol]. 2-Acyl-sn-glycero-3-phosphoglycerol (n-C18:1) transporter via facilitated diffusion (periplasm), no gene assigned.
- 2-Oxoglutarate [periplasm] + H+ [periplasm] ⇌ 2-Oxoglutarate [cytosol] + H+ [cytosol]. 2-oxoglutarate reversible transport via symport (periplasm), encoded by WP_013216075.1 or WP_013217324.1.
- L-Arabinose [periplasm] + H+ [periplasm] ⇌ L-Arabinose [cytosol] + H+ [cytosol]. L-arabinose transport via proton symport (periplasm), encoded by WP_013217159.1.
- Arsenite [cytosol] + Sodium [periplasm] → Sodium [cytosol] + Arsenite [periplasm]. Arsenite transporter via sodium antiport (periplasm), encoded by WP_013216297.1.
- CO2 [periplasm] ⇌ CO2 [cytosol]. CO2 transporter via diffusion (periplasm), spontaneous (no gene).
- L-Carnitine [periplasm] + H+ [periplasm] ⇌ L-Carnitine [cytosol] + H+ [cytosol]. L-carnitine outward transport (H+ antiport), encoded by WP_013216075.1.
- ATP [cytosol] + H2O [cytosol] + Chromate [periplasm] → ADP [cytosol] + H+ [cytosol] + Phosphate [cytosol] + Chromate [cytosol]. Chromate transport via ABC system (periplasm), encoded by WP_013216628.1 and WP_013216629.1 and WP_013216630.1 and WP_013216634.1.
- D-Alanine [periplasm] + H+ [periplasm] → D-Alanine [cytosol] + H+ [cytosol]. D-alanine transport in via proton symport (periplasm), no gene assigned.
- ATP [cytosol] + H2O [cytosol] + Ethanesulfonate [periplasm] → ADP [cytosol] + Ethanesulfonate [cytosol] + H+ [cytosol] + Phosphate [cytosol]. Ethanesulfonate transport via ABC system (periplasm), encoded by WP_013214712.1 and WP_013215490.1 and WP_013215491.1.
- Ethanol [periplasm] ⇌ Ethanol [cytosol]. Ethanol reversible transport via diffusion (periplasm), spontaneous (no gene).
- ATP [cytosol] + CoA [cytosol] + H+ [periplasm] + Isobutyrate [periplasm] → AMP [cytosol] + H+ [cytosol] + Diphosphate [cytosol] + Isobutyryl-CoA [cytosol]. Fatty-acid--CoA ligase (isobutanoate transport via vectoral Co-A coupling), no gene assigned.
- Enterochelin [cytosol] + H+ [periplasm] → H+ [cytosol] + Enterochelin [periplasm]. Enterochelin transport (secretion), no gene assigned.
- Formamide [cytosol] ⇌ Formamide [periplasm]. Formamide transport, no gene assigned.
- L-Fucose [periplasm] + H+ [periplasm] ⇌ L-Fucose [cytosol] + H+ [cytosol]. L-fucose transport via proton symport (periplasm), encoded by WP_013216553.1.
- D-Galacturonate [periplasm] + H+ [periplasm] ⇌ D-Galacturonate [cytosol] + H+ [cytosol]. D-galacturonate transport via proton symport, reversible (periplasm), encoded by WP_013215776.1.
- D-Glucuronate [periplasm] + H+ [periplasm] ⇌ D-Glucuronate [cytosol] + H+ [cytosol]. D-glucuronate transport via proton symport, reversible (periplasm), encoded by WP_013215776.1.
- Phosphate [cytosol] + Glycerol 3-phosphate [periplasm] → Glycerol 3-phosphate [cytosol] + Phosphate [periplasm]. Glycerol-3-phosphate : phosphate antiporter (periplasm), no gene assigned.
- Glycerol [cytosol] ⇌ Glycerol [periplasm]. Glycerol transport via channel (periplasm), spontaneous (no gene).
- H2O [periplasm] ⇌ H2O [cytosol]. H2O transport via diffusion (periplasm), encoded by WP_013216305.1 (can also be spontaneous).
- 3-hydroxycinnamic acid [periplasm] + H+ [periplasm] ⇌ 3-hydroxycinnamic acid [cytosol] + H+ [cytosol]. 3-hydroxycinnamic acid transport via proton symport, reversible (periplasm), encoded by WP_013215331.1.
- H+ [periplasm] + Hexanoate (n-C6:0) [periplasm] ⇌ H+ [cytosol] + Hexanoate (n-C6:0) [cytosol]. Hexanoate transport via proton symport, reversible (periplasm), no gene assigned.
- ATP [cytosol] + H2O [cytosol] + Potassium [periplasm] → ADP [cytosol] + Potassium [cytosol] + Phosphate [cytosol] + H+ [periplasm]. H+/K+ gastric/non-gastric P-ATPase and ABC ATPase (periplasm) (EC 3.6.3.12), encoded by WP_013216885.1 and WP_013216887.1 and WP_041921676.1.
- Hypoxanthine [periplasm] ⇌ Hypoxanthine [cytosol]. Hypoxanthine transport (periplasm), no gene assigned.
- ATP [cytosol] + H2O [cytosol] + Isethionic acid [periplasm] → ADP [cytosol] + H+ [cytosol] + Isethionic acid [cytosol] + Phosphate [cytosol]. Isethionate transport via ABC system (periplasm), encoded by WP_013214712.1 and WP_013215490.1 and WP_013215491.1.
- ATP [cytosol] + H2O [cytosol] + KDO(2)-lipid IV(A) [cytosol] → ADP [cytosol] + H+ [cytosol] + Phosphate [cytosol] + KDO(2)-lipid IV(A) [periplasm]. KDO(2)-lipid IV A transport via ABC system (periplasm), encoded by WP_013216410.1.
- L-alanine-D-glutamate [periplasm] + H+ [periplasm] → L-alanine-D-glutamate [cytosol] + H+ [cytosol]. L-alanyl-D-glutamate transport in via proton symport (periplasm), encoded by WP_013217129.1.
- Methanol [periplasm] ⇌ Methanol [cytosol]. Methanol reversible transport via diffusion (periplasm), spontaneous (no gene).
- ATP [cytosol] + H2O [cytosol] + Methanesulfonate [periplasm] → ADP [cytosol] + H+ [cytosol] + Methanesulfonate [cytosol] + Phosphate [cytosol]. Methanesulfonate transport via ABC system (periplasm), encoded by WP_013214712.1 and WP_013215490.1 and WP_013215491.1.
- H+ [periplasm] + Nitrate [periplasm] → H+ [cytosol] + Nitrate [cytosol]. Nitrate transport in via proton symport (periplasm), encoded by WP_013216903.1.
- Formate [cytosol] + Oxalate [periplasm] ⇌ Oxalate [cytosol] + Formate [periplasm]. Oxalate:Formate antiporter (periplasm), encoded by WP_013215087.1.
- ATP [cytosol] + H2O [cytosol] + 1,2-didodecanoyl-sn-glycerol 3-phosphate [cytosol] → ADP [cytosol] + H+ [cytosol] + Phosphate [cytosol] + 1,2-didodecanoyl-sn-glycerol 3-phosphate [periplasm]. Phosphatidate transport via ABC system (n-C12:0, periplasm), encoded by WP_013216410.1.
- ATP [cytosol] + H2O [cytosol] + 1,2-ditetradecanoyl-sn-glycerol 3-phosphate [cytosol] → ADP [cytosol] + H+ [cytosol] + Phosphate [cytosol] + 1,2-ditetradecanoyl-sn-glycerol 3-phosphate [periplasm]. Phosphatidate transport via ABC system (n-C14:0, periplasm), encoded by WP_013216410.1.
- ATP [cytosol] + H2O [cytosol] + 1,2-ditetradec-7-enoyl-sn-glycerol 3-phosphate [cytosol] → ADP [cytosol] + H+ [cytosol] + Phosphate [cytosol] + 1,2-ditetradec-7-enoyl-sn-glycerol 3-phosphate [periplasm]. Phosphatidate transport via ABC system (n-C14:1, periplasm), encoded by WP_013216410.1.
- ATP [cytosol] + H2O [cytosol] + 1,2-dihexadecanoyl-sn-glycerol 3-phosphate [cytosol] → ADP [cytosol] + H+ [cytosol] + Phosphate [cytosol] + 1,2-dihexadecanoyl-sn-glycerol 3-phosphate [periplasm]. Phosphatidate transport via ABC system (n-C16:0, periplasm), encoded by WP_013216410.1.
- ATP [cytosol] + H2O [cytosol] + 1,2-dihexadec-9-enoyl-sn-glycerol 3-phosphate [cytosol] → ADP [cytosol] + H+ [cytosol] + Phosphate [cytosol] + 1,2-dihexadec-9-enoyl-sn-glycerol 3-phosphate [periplasm]. Phosphatidate transport via ABC system (n-C16:1, periplasm), encoded by WP_013216410.1.
- ATP [cytosol] + H2O [cytosol] + 1,2-dioctadecanoyl-sn-glycerol 3-phosphate [cytosol] → ADP [cytosol] + H+ [cytosol] + Phosphate [cytosol] + 1,2-dioctadecanoyl-sn-glycerol 3-phosphate [periplasm]. Phosphatidate transport via ABC system (n-C18:0, periplasm), encoded by WP_013216410.1.
- ATP [cytosol] + H2O [cytosol] + 1,2-dioctadec-11-enoyl-sn-glycerol 3-phosphate [cytosol] → ADP [cytosol] + H+ [cytosol] + Phosphate [cytosol] + 1,2-dioctadec-11-enoyl-sn-glycerol 3-phosphate [periplasm]. Phosphatidate transport via ABC system (n-C18:1, periplasm), encoded by WP_013216410.1.
- ATP [cytosol] + H2O [cytosol] + Phosphatidylethanolamine (didodecanoyl, n-C12:0) [cytosol] → ADP [cytosol] + H+ [cytosol] + Phosphate [cytosol] + Phosphatidylethanolamine (didodecanoyl, n-C12:0) [periplasm]. Phosphatidylethanolamine transport via ABC system (n-C12:0, periplasm), encoded by WP_013216410.1 or WP_013216486.1.
- ATP [cytosol] + H2O [cytosol] + Phosphatidylethanolamine (ditetradecanoyl, n-C14:0) [cytosol] → ADP [cytosol] + H+ [cytosol] + Phosphate [cytosol] + Phosphatidylethanolamine (ditetradecanoyl, n-C14:0) [periplasm]. Phosphatidylethanolamine transport via ABC system (n-C14:0, periplasm), encoded by WP_013216410.1.
- ATP [cytosol] + H2O [cytosol] + Phosphatidylethanolamine (ditetradec-7-enoyl, n-C14:1) [cytosol] → ADP [cytosol] + H+ [cytosol] + Phosphate [cytosol] + Phosphatidylethanolamine (ditetradec-7-enoyl, n-C14:1) [periplasm]. Phosphatidylethanolamine transport via ABC system (n-C14:1, periplasm), encoded by WP_013216410.1.
- ATP [cytosol] + H2O [cytosol] + Phosphatidylethanolamine (dihexadecanoyl, n-C16:0) [cytosol] → ADP [cytosol] + H+ [cytosol] + Phosphate [cytosol] + Phosphatidylethanolamine (dihexadecanoyl, n-C16:0) [periplasm]. Phosphatidylethanolamine transport via ABC system (n-C16:0, periplasm), encoded by WP_013216410.1 or WP_013216486.1.
- ATP [cytosol] + H2O [cytosol] + Phosphatidylethanolamine (dihexadec-9enoyl, n-C16:1) [cytosol] → ADP [cytosol] + H+ [cytosol] + Phosphate [cytosol] + Phosphatidylethanolamine (dihexadec-9enoyl, n-C16:1) [periplasm]. Phosphatidylethanolamine transport via ABC system (n-C16:1, periplasm), encoded by WP_013216410.1 or WP_013216486.1.
- ATP [cytosol] + H2O [cytosol] + Phosphatidylethanolamine (dioctadecanoyl, n-C18:0) [cytosol] → ADP [cytosol] + H+ [cytosol] + Phosphate [cytosol] + Phosphatidylethanolamine (dioctadecanoyl, n-C18:0) [periplasm]. Phosphatidylethanolamine transport via ABC system (n-C18:0, periplasm), encoded by WP_013216410.1 or WP_013216486.1.
- ATP [cytosol] + H2O [cytosol] + Phosphatidylethanolamine (dioctadec-11-enoyl, n-C18:1) [cytosol] → ADP [cytosol] + H+ [cytosol] + Phosphate [cytosol] + Phosphatidylethanolamine (dioctadec-11-enoyl, n-C18:1) [periplasm]. Phosphatidylethanolamine transport via ABC system (n-C18:1, periplasm), encoded by WP_013216410.1 or WP_013216486.1.
- ATP [cytosol] + H2O [cytosol] + Phosphatidylglycerol (didodecanoyl, n-C12:0) [cytosol] → ADP [cytosol] + H+ [cytosol] + Phosphate [cytosol] + Phosphatidylglycerol (didodecanoyl, n-C12:0) [periplasm]. Phosphatidylglycerol transport via ABC system (n-C12:0, periplasm), encoded by WP_013216410.1.
- ATP [cytosol] + H2O [cytosol] + Phosphatidylglycerol (ditetradecanoyl, n-C14:0) [cytosol] → ADP [cytosol] + H+ [cytosol] + Phosphate [cytosol] + Phosphatidylglycerol (ditetradecanoyl, n-C14:0) [periplasm]. Phosphatidylglycerol transport via ABC system (n-C14:0, periplasm), encoded by WP_013216410.1.
- ATP [cytosol] + H2O [cytosol] + Phosphatidylglycerol (ditetradec-7-enoyl, n-C14:1) [cytosol] → ADP [cytosol] + H+ [cytosol] + Phosphate [cytosol] + Phosphatidylglycerol (ditetradec-7-enoyl, n-C14:1) [periplasm]. Phosphatidylglycerol transport via ABC system (n-C14:1, periplasm), encoded by WP_013216410.1.
- ATP [cytosol] + H2O [cytosol] + Phosphatidylglycerol (dihexadecanoyl, n-C16:0) [cytosol] → ADP [cytosol] + H+ [cytosol] + Phosphate [cytosol] + Phosphatidylglycerol (dihexadecanoyl, n-C16:0) [periplasm]. Phosphatidylglycerol transport via ABC system (n-C16:0, periplasm), encoded by WP_013216410.1.
- ATP [cytosol] + H2O [cytosol] + Phosphatidylglycerol (dihexadec-9-enoyl, n-C16:1) [cytosol] → ADP [cytosol] + H+ [cytosol] + Phosphate [cytosol] + Phosphatidylglycerol (dihexadec-9-enoyl, n-C16:1) [periplasm]. Phosphatidylglycerol transport via ABC system (n-C16:1, periplasm), encoded by WP_013216410.1.
- ATP [cytosol] + H2O [cytosol] + Phosphatidylglycerol (dioctadecanoyl, n-C18:0) [cytosol] → ADP [cytosol] + H+ [cytosol] + Phosphate [cytosol] + Phosphatidylglycerol (dioctadecanoyl, n-C18:0) [periplasm]. Phosphatidylglycerol transport via ABC system (n-C18:0, periplasm), encoded by WP_013216410.1.
- ATP [cytosol] + H2O [cytosol] + Phosphatidylglycerol (dioctadec-11-enoyl, n-C18:1) [cytosol] → ADP [cytosol] + H+ [cytosol] + Phosphate [cytosol] + Phosphatidylglycerol (dioctadec-11-enoyl, n-C18:1) [periplasm]. Phosphatidylglycerol transport via ABC system (n-C18:1, periplasm), encoded by WP_013216410.1.
- ATP [cytosol] + H2O [cytosol] + Phosphatidylglycerophosphate (didodecanoyl, n-C12:0) [cytosol] → ADP [cytosol] + H+ [cytosol] + Phosphate [cytosol] + Phosphatidylglycerophosphate (didodecanoyl, n-C12:0) [periplasm]. Phosphatidylglycerophosphate transport via ABC system (n-C12:0, periplasm), encoded by WP_013216410.1 or WP_013216486.1.
- ATP [cytosol] + H2O [cytosol] + Phosphatidylglycerophosphate (ditetradecanoyl, n-C14:0) [cytosol] → ADP [cytosol] + H+ [cytosol] + Phosphate [cytosol] + Phosphatidylglycerophosphate (ditetradecanoyl, n-C14:0) [periplasm]. Phosphatidylglycerophosphate transport via ABC system (n-C14:0, periplasm), encoded by WP_013216410.1.
- ATP [cytosol] + H2O [cytosol] + Phosphatidylglycerophosphate (ditetradec-7-enoyl, n-C14:1) [cytosol] → ADP [cytosol] + H+ [cytosol] + Phosphate [cytosol] + Phosphatidylglycerophosphate (ditetradec-7-enoyl, n-C14:1) [periplasm]. Phosphatidylglycerophosphate transport via ABC system (n-C14:1, periplasm), encoded by WP_013216410.1.
- ATP [cytosol] + H2O [cytosol] + Phosphatidylglycerophosphate (dihexadecanoyl, n-C16:0) [cytosol] → ADP [cytosol] + H+ [cytosol] + Phosphate [cytosol] + Phosphatidylglycerophosphate (dihexadecanoyl, n-C16:0) [periplasm]. Phosphatidylglycerophosphate transport via ABC system (n-C16:0, periplasm), encoded by WP_013216410.1 or WP_013216486.1.
- ATP [cytosol] + H2O [cytosol] + Phosphatidylglycerophosphate (dihexadec-9-enoyl, n-C16:1) [cytosol] → ADP [cytosol] + H+ [cytosol] + Phosphate [cytosol] + Phosphatidylglycerophosphate (dihexadec-9-enoyl, n-C16:1) [periplasm]. Phosphatidylglycerophosphate transport via ABC system (n-C16:1, periplasm), encoded by WP_013216410.1 or WP_013216486.1.
- ATP [cytosol] + H2O [cytosol] + Phosphatidylglycerophosphate (dioctadecanoyl, n-C18:0) [cytosol] → ADP [cytosol] + H+ [cytosol] + Phosphate [cytosol] + Phosphatidylglycerophosphate (dioctadecanoyl, n-C18:0) [periplasm]. Phosphatidylglycerophosphate transport via ABC system (n-C18:0, periplasm), encoded by WP_013216410.1 or WP_013216486.1.
- ATP [cytosol] + H2O [cytosol] + Phosphatidylglycerophosphate (dioctadec-11-enoyl, n-C18:1) [cytosol] → ADP [cytosol] + H+ [cytosol] + Phosphate [cytosol] + Phosphatidylglycerophosphate (dioctadec-11-enoyl, n-C18:1) [periplasm]. Phosphatidylglycerophosphate transport via ABC system (n-C18:1, periplasm), encoded by WP_013216410.1 or WP_013216486.1.
- H2O [cytosol] + Diphosphate [cytosol] → 2 Phosphate [cytosol] + H+ [periplasm]. Inorganic diphosphatase (one proton translocation) (periplasm) (EC 3.6.1.1), encoded by WP_013215313.1.
- Sodium [periplasm] + Propionate (n-C3:0) [periplasm] → Sodium [cytosol] + Propionate (n-C3:0) [cytosol]. Na+/Propionate symporter (periplasm), encoded by WP_013214450.1.
- H+ [periplasm] + Phenylpropanoate [periplasm] ⇌ H+ [cytosol] + Phenylpropanoate [cytosol]. 3-phenylpropionate transport via proton symport, reversible (periplasm), encoded by WP_013215594.1.
- ATP [cytosol] + H2O [cytosol] + L-Prolinylglycine [periplasm] → ADP [cytosol] + H+ [cytosol] + Phosphate [cytosol] + L-Prolinylglycine [cytosol]. L-Prolinylglycine (Pro-Gly) transport via ABC system (periplasm), no gene assigned.
- H+ [periplasm] + L-Proline [periplasm] ⇌ H+ [cytosol] + L-Proline [cytosol]. L-proline reversible transport via proton symport (periplasm), encoded by WP_013216075.1.
- Sodium [periplasm] + L-Proline [periplasm] → Sodium [cytosol] + L-Proline [cytosol]. Na+/Proline-L symporter (periplasm), encoded by WP_013214450.1.
- ATP [cytosol] + H2O [cytosol] + Putrescine [periplasm] → ADP [cytosol] + H+ [cytosol] + Phosphate [cytosol] + Putrescine [cytosol]. Putrescine transport via ABC system (periplasm) (EC 3.6.3.31), encoded by (WP_013215006.1 and WP_013215454.1 and WP_013215455.1 and WP_049775376.1) or (WP_013215452.1 and WP_013215454.1 and WP_013215455.1 and WP_049775376.1).
- ATP [cytosol] + H2O [cytosol] + D-Ribose [periplasm] → ADP [cytosol] + H+ [cytosol] + Phosphate [cytosol] + D-Ribose [cytosol]. D-ribose transport via ABC system (periplasm) (EC 3.6.3.17), encoded by WP_013214508.1.
- H+ [periplasm] + Shikimate [periplasm] → H+ [cytosol] + Shikimate [cytosol]. Shikimate transport in via proton symport (periplasm), encoded by WP_013214566.1 or WP_013216075.1.
- ATP [cytosol] + H2O [cytosol] + Sulfite [periplasm] → ADP [cytosol] + H+ [cytosol] + Phosphate [cytosol] + Sulfite [cytosol]. Sulfite transport via ABC system (periplasm), encoded by WP_013216628.1 and WP_013216629.1 and WP_013216630.1 and WP_013216634.1.
- D-tartrate [periplasm] ⇌ D-tartrate [cytosol]. D Tartrate facilitated transport periplasm, no gene assigned.
- ATP [cytosol] + H2O [cytosol] + Taurine [periplasm] → ADP [cytosol] + H+ [cytosol] + Phosphate [cytosol] + Taurine [cytosol]. Taurine transport via ABC system (periplasm) (EC 3.6.3.36), encoded by WP_013214712.1 and WP_013215490.1 and WP_013215491.1.
- H+ [periplasm] + 4-Hydroxybenzoate [periplasm] ⇌ 4-Hydroxybenzoate [cytosol] + H+ [cytosol]. UHBZ1t LPAREN pp RPAREN, no gene assigned.
- H+ [periplasm] + Arsenate [periplasm] ⇌ Arsenate [cytosol] + H+ [cytosol]. Arsenate reversible transport via symport (periplasm), encoded by WP_041921536.1.
- Arsenate [cytosol] + Sodium [periplasm] → Sodium [cytosol] + Arsenate [periplasm]. Arsenate transporter via sodium antiport (periplasm), encoded by WP_013216297.1.
- D-Carnitine [periplasm] + H+ [periplasm] ⇌ D-Carnitine [cytosol] + H+ [cytosol]. D-carnitine outward transport (H+ antiport), encoded by WP_013216075.1.
- D-Carnitine [cytosol] + L-Carnitine [periplasm] → L-Carnitine [cytosol] + D-Carnitine [periplasm]. L-carnitine/D-carnitine antiporter (periplasm), no gene assigned.
- H+ [periplasm] + D Arabinose [periplasm] → H+ [cytosol] + D Arabinose [cytosol]. D-arabinose transport via proton symport (periplasm), encoded by WP_013217159.1.
- H+ [periplasm] + D Arabinose [cytosol] → H+ [cytosol] + D Arabinose [periplasm]. D-arabinose transport via proton antiport (periplasm), no gene assigned.
- H+ [cytosol] + Indole [cytosol] → H+ [periplasm] + Indole [periplasm]. Indole transport via proton symport, irreversible (periplasm), encoded by WP_013214832.1 or (WP_013214831.1 and WP_013214832.1) or (WP_013214831.1 and WP_013215993.1) or (WP_013214831.1 and WP_013214832.1 and WP_013215274.1).
- H+ [periplasm] + Indole [periplasm] ⇌ H+ [cytosol] + Indole [cytosol]. Indole transport via proton symport, reversible (periplasm), no gene assigned.

Genes: WP_013216075.1, WP_013217324.1, WP_013217159.1, WP_013216297.1, WP_041921536.1, WP_013216628.1, WP_013216629.1, WP_013216630.1, WP_013216634.1, WP_013214712.1, WP_013215490.1, WP_013215491.1, WP_013216553.1, WP_013215776.1, WP_013216305.1, WP_013215331.1, WP_013216885.1, WP_013216887.1, WP_041921676.1, WP_013214832.1, WP_013214831.1, WP_013215993.1, WP_013215274.1, WP_013216410.1, WP_013217129.1, WP_013216903.1, WP_013215087.1, WP_013216486.1, WP_013215313.1, WP_013214450.1, WP_013215594.1, WP_013215006.1, WP_013215454.1, WP_013215455.1, WP_049775376.1, WP_013215452.1, WP_013214508.1, WP_013214566.1